MapMan bin: Coenzyme metabolism > prenylquinone biosynthesis > solanesyl diphosphate synthase activities > trans-long-chain prenyl diphosphate synthase (PPPS)
Species: Populus trichocarpa
Database: MapMan bin assignment (PLAZA 5.0)
Identifier: 7.8.2.2
Parent bin: Coenzyme metabolism > prenylquinone biosynthesis > solanesyl diphosphate synthase activities

Genes assigned to this bin (2):
- LOC7479520 (solanesyl diphosphate synthase 3, chloroplastic/mitochondrial)
- LOC7489405 (solanesyl diphosphate synthase 3, chloroplastic/mitochondrial)
